# Cell cycle organisation > mitosis and meiosis > meiotic recombination > DNA strand exchange > RAD51c-XRCC3 accessory DSB repair heterodimer > component RAD51C

Organism: Spirodela polyrhiza
Source: MapMan bin assignment (PLAZA 5.0)

Genes assigned to this bin (1):
- Spipo1G0088700

Identifier: 13.3.5.4.3.1
Parent bin: Cell cycle organisation > mitosis and meiosis > meiotic recombination > DNA strand exchange > RAD51c-XRCC3 accessory DSB repair heterodimer
